Purine nucleoside salvage in Lanius ludovicianus

Class: Purine metabolism. Proteins placed by automatic annotation (unreviewed entries).

Member: purine-nucleoside phosphorylase (EC 2.4.2.1). Genes: Pnp_0 (LANLUD_R15807, A0A7K5RFP1)
  guanosine + phosphate = alpha-D-ribose 1-phosphate + guanine [RHEA:13233]
  inosine + phosphate = alpha-D-ribose 1-phosphate + hypoxanthine [RHEA:27646]
  2'-deoxyinosine + phosphate = 2-deoxy-alpha-D-ribose 1-phosphate + hypoxanthine [RHEA:27750]
  2'-deoxyguanosine + phosphate = 2-deoxy-alpha-D-ribose 1-phosphate + guanine [RHEA:27738]
Member: purine-nucleoside phosphorylase (EC 2.4.2.1). Genes: Pnp_1 (LANLUD_R09084, A0A7K5RLU8)
  inosine + phosphate = alpha-D-ribose 1-phosphate + hypoxanthine [RHEA:27646]
  guanosine + phosphate = alpha-D-ribose 1-phosphate + guanine [RHEA:13233]
  2'-deoxyguanosine + phosphate = 2-deoxy-alpha-D-ribose 1-phosphate + guanine [RHEA:27738]
  2'-deoxyinosine + phosphate = 2-deoxy-alpha-D-ribose 1-phosphate + hypoxanthine [RHEA:27750]
